MapMan bin: RNA processing > messenger ribonucleoparticle (mRNP) export > TREX-2 mRNP trafficking complex > centrin component CEN1/2
Species: Amborella trichopoda
Database: MapMan bin assignment (PLAZA 5.0)
Identifier: 16.10.2.3
Parent bin: RNA processing > messenger ribonucleoparticle (mRNP) export > TREX-2 mRNP trafficking complex

Genes assigned to this bin (1):
- ATR1102G007
